Lipoprotein biosynthesis (signal peptide cleavage) in Brumimicrobium glaciale

Class: Protein modification. Proteins placed by automatic annotation (unreviewed entries).

Other members. Genes: lspA (ERX46_08380, A0A4Q4KKS4)
